EMBL GEMs Spirochaeta thermophila DSM 6578: Amino Acid Metabolism
Organism: Spirochaeta thermophila DSM 6578
11 reactions and 9 genes.
The model file names no subsystems; reactions are grouped by the subsystem or pathway that their identifiers have in BiGG, VMH, KEGG or MetaCyc, so a group may be only a fragment of its pathway.

reaction | equation | compartment | EC | gene rule | PMID
Citramalate synthase | Acetyl-CoA + H2O + Pyruvate → CoA + H+ + Citramalate | cytosol | - | WP_014624601.1 | -
Citramalate dehydratase | Citramalate ⇌ H2O + Citraconate | cytosol | - | WP_014625703.1 and WP_014625704.1 | -
3-methylmalate hydratase | H2O + Citraconate ⇌ D-erythro-3-Methylmalate | cytosol | 4.2.1.35 | WP_014625703.1 and WP_014625704.1 | -
3-methylmalate dehydrogenase | NAD+ + D-erythro-3-Methylmalate → H+ + NADH + 2-methyl-3-oxosuccinate | cytosol | 1.1.1 | - | -
2-methyl-3-oxosuccinate decarboxylation | H+ + 2-methyl-3-oxosuccinate → 2-Oxobutanoate + CO2 | cytosol | 4.1.1.3 | none (spontaneous) | -
Carboxyspermidine dehydrogenase | L-Aspartate 4-semialdehyde + H+ + NADPH + Putrescine → H2O + NADP+ + Carboxyspermidine | cytosol | 1.5.1.43 | WP_014623968.1 | -
Carboxynorspermidine decarboxylase | H+ + Carboxyspermidine → CO2 + Spermidine | cytosol | 4.1.1.96 | WP_014623969.1 | -
LL-diaminopimelate aminotransferase | LL-2,6-Diaminoheptanedioate + 2-Oxoglutarate → L-Glutamate + H+ + H2O + 2,3,4,5-Tetrahydrodipicolinate | cytosol | 2.6.1.83 | WP_014625419.1 | -
Ornithine transacetylase | N2-Acetyl-L-ornithine + L-Glutamate ⇌ N-Acetyl-L-glutamate + Ornithine | cytosol | 2.3.1.35 | WP_014625331.1 | -
Pyridoxal-5-phosphate synthase | Glyceraldehyde 3-phosphate + L-Glutamine + Alpha-D-Ribose 5-phosphate → L-Glutamate + H+ + 3 H2O + Phosphate + Pyridoxal 5'-phosphate | cytosol | - | WP_014625371.1 and WP_014625372.1 | -
Phosphoserine:homoserine phosphotransferase | L-Homoserine + O-Phospho-L-serine → O-Phospho-L-homoserine + L-Serine | cytosol | - | - | -